Lactobacillus acidifarinae DSM 19394 (Tjmoutinho/Lactobacillus): Valine, leucine and isoleucine biosynthesis
Organism: Levilactobacillus acidifarinae DSM 19394 = JCM 15949
3 reactions and 1 gene.
The model file names no subsystems; reactions are grouped by the subsystem or pathway that their identifiers have in BiGG, VMH, KEGG or MetaCyc, so a group may be only a fragment of its pathway.

1. 3-Isopropylmalate hydro-lyase, EC 4.2.1.33
   3-Isopropylmalate ⇌ H2O + 2-Isopropylmaleate  (cytosol)
   Genes: 1423715_._3_._peg_._1877 or 1423715_._3_._peg_._1877

2. 2-Isopropylmalate hydro-lyase, EC 4.2.1.33
   2-Isopropylmalate ⇌ H2O + 2-Isopropylmaleate  (cytosol)
   Genes: 1423715_._3_._peg_._1877 or 1423715_._3_._peg_._1877

3. L-Isoleucine:NAD+ oxidoreductase(deaminating), EC 1.4.1.9
   H2O + NAD + L-Isoleucine → NADH + NH3 + H+ + 3MOP  (cytosol)